Organism: Candidatus Protofrankia datiscae. Proteins placed by automatic annotation (unreviewed entries).

Member: glycine hydroxymethyltransferase (EC 2.1.2.1). Genes: glyA (FsymDg_3853, F8B5Y8)
  (6R)-5,10-methylene-5,6,7,8-tetrahydrofolate + glycine + H2O = (6S)-5,6,7,8-tetrahydrofolate + L-serine [RHEA:15481]
Member: methylenetetrahydrofolate reductase (NADH) (EC 1.5.1.54); methylenetetrahydrofolate reductase [NAD(P)H] (EC 1.5.1.20). Genes: FsymDg_3130 (F8AYD6)
  (6S)-5-methyl-5,6,7,8-tetrahydrofolate + NAD(+) = (6R)-5,10-methylene-5,6,7,8-tetrahydrofolate + NADH + H(+) [RHEA:19821]
Member: methenyltetrahydrofolate cyclohydrolase (EC 3.5.4.9); methylenetetrahydrofolate dehydrogenase (NADP(+)) (EC 1.5.1.5). Genes: folD (FsymDg_2381, F8B0K8)
  (6R)-5,10-methenyltetrahydrofolate + H2O = (6R)-10-formyltetrahydrofolate + H(+) [RHEA:23700]
  (6R)-5,10-methylene-5,6,7,8-tetrahydrofolate + NADP(+) = (6R)-5,10-methenyltetrahydrofolate + NADPH [RHEA:22812]
Other members. Genes: FsymDg_2240 (F8AZN8)

Pathway: tetrahydrofolate interconversion (one-carbon metabolism) in Candidatus Protofrankia datiscae.
